L-lysine biosynthesis via DAP pathway in Aurantiacibacter marinus

Class: Amino-acid biosynthesis. Proteins placed by automatic annotation (unreviewed entries).

Sub-pathway: (S)-tetrahydrodipicolinate from L-aspartate
Step 1 of 4: aspartate kinase (EC 2.7.2.4). Genes: AAV99_02805 (A0A0H0XPJ4)
  L-aspartate + ATP = 4-phospho-L-aspartate + ADP [RHEA:23776]
Step 2 of 4: aspartate-semialdehyde dehydrogenase (EC 1.2.1.11). Genes: asd (AAV99_07995, A0A0H0XQ61)
  L-aspartate 4-semialdehyde + phosphate + NADP(+) = 4-phospho-L-aspartate + NADPH + H(+) [RHEA:24284]
Step 3 of 4: 4-hydroxy-tetrahydrodipicolinate synthase (EC 4.3.3.7). Genes: dapA (AAV99_07595, A0A0H0XNT6)
  L-aspartate 4-semialdehyde + pyruvate = (2S,4S)-4-hydroxy-2,3,4,5-tetrahydrodipicolinate + H2O + H(+) [RHEA:34171]
Step 4 of 4: 4-hydroxy-tetrahydrodipicolinate reductase (EC 1.17.1.8). Genes: dapB (AAV99_02360, A0A0H0XR36)
  (S)-2,3,4,5-tetrahydrodipicolinate + NADP(+) + H2O = (2S,4S)-4-hydroxy-2,3,4,5-tetrahydrodipicolinate + NADPH + H(+) [RHEA:35331]
  (S)-2,3,4,5-tetrahydrodipicolinate + NAD(+) + H2O = (2S,4S)-4-hydroxy-2,3,4,5-tetrahydrodipicolinate + NADH + H(+) [RHEA:35323]

Sub-pathway: LL-2,6-diaminopimelate from (S)-tetrahydrodipicolinate (succinylase route)
Step 1 of 3: 2,3,4,5-tetrahydropyridine-2,6-dicarboxylate N-succinyltransferase (EC 2.3.1.117). Genes: dapD (AAV99_12960, A0A0H0XK29)
  (S)-2,3,4,5-tetrahydrodipicolinate + succinyl-CoA + H2O = (S)-2-succinylamino-6-oxoheptanedioate + CoA [RHEA:17325]
Step 3 of 3: succinyl-diaminopimelate desuccinylase (EC 3.5.1.18). Genes: dapE (AAV99_02390, A0A0H0XR98)
  N-succinyl-(2S,6S)-2,6-diaminopimelate + H2O = (2S,6S)-2,6-diaminopimelate + succinate [RHEA:22608]

Sub-pathway: DL-2,6-diaminopimelate from LL-2,6-diaminopimelate
Step 1 of 1: diaminopimelate epimerase (EC 5.1.1.7). Genes: dapF (AAV99_10390, A0A0H0XMC5)
  (2S,6S)-2,6-diaminopimelate = meso-2,6-diaminopimelate [RHEA:15393]

Sub-pathway: L-lysine from DL-2,6-diaminopimelate
Step 1 of 1: diaminopimelate decarboxylase (EC 4.1.1.20). Genes: lysA (AAV99_06540, A0A0H0XLH4)
  meso-2,6-diaminopimelate + H(+) = L-lysine + CO2 [RHEA:15101]
